Mureine biosynthesis in Rubripirellula lacrimiformis K22.7

Genome GCF_007741535.1 (Planctomycetota); 4 of 11 orthologous groups present.

- MurB, UDP-N-acetylmuramate dehydrogenase (COG0812; 1.3.1.98): K227x_RS23980 (WP_145173882.1, 292 aa)
- MurE, UDP-N-acetylmuramyl tripeptide synthase (COG0769; EC 6.3.2.13): K227x_RS21825 (WP_218933439.1, 522 aa)
- Rfe, UDP-N-acetylmuramyl pentapeptide phosphotransferase/UDP-N-acetylglucosamine-1-phosphate transferase (COG0472; EC 2.7.8.13): K227x_RS07440 (WP_145168942.1, 536 aa), K227x_RS23665 (WP_246146146.1, 379 aa)
- DdlA, D-alanine-D-alanine ligase (COG1181; EC 6.3.2.4): K227x_RS25625 (WP_145174705.1, 342 aa)
Not found in this genome: MurA (COG0766), MurC (COG0773), MurD (COG0771), MurF (COG0770), MurG (COG0707), MurI (COG0796), Alr (COG0787)
